One carbon pool by folate in unclassified Anaeroplasmataceae (metagenomic species pangenome msp_1867)
Subsystem of Gut microbiome atlas model msp_1867, a genome-scale metabolic model of unclassified Anaeroplasmataceae (metagenomic species pangenome msp_1867). It holds 7 reactions.
The model file names no subsystems; reactions are grouped by the subsystem or pathway that their identifiers have in BiGG, VMH, KEGG or MetaCyc, so a group may be only a fragment of its pathway.

1. 5,10-methylenetetrahydrofolate:NADP+ oxidoreductase (rxn00907), EC 1.5.1.5
   NADP + 5-10-Methylenetetrahydrofolate <=> NADPH + 5-10-Methenyltetrahydrofolate  (cytosol)

2. 5,10-Methenyltetrahydrofolate 5-hydrolase(decyclizing) (rxn01211), EC 3.5.4.9, 6.3.4.3
   H2O + 5-10-Methenyltetrahydrofolate <=> H+ + 10-Formyltetrahydrofolate  (cytosol)

3. 10-Formyltetrahydrofolate:L-methionyl-tRNA N-formyltransferase (rxn06538), EC 2.1.2.9
   10-Formyltetrahydrofolate + L-Methionyl-tRNA => H+ + Tetrahydrofolate + N-Formylmethionyl-tRNA  (cytosol)

4. Formate:tetrahydrofolate ligase (ADP-forming) (rxn00690), EC 3.5.4.9, 6.3.4.3
   ATP + Formate + Tetrahydrofolate => ADP + Phosphate + 10-Formyltetrahydrofolate  (cytosol)

5. 5,6,7,8-Tetrahydrofolate:NAD+ oxidoreductase (rxn14120), EC 1.5.1.3
   2 NAD + Tetrahydrofolate <=> 2 NADH + 2 H+ + Folate  (cytosol)

6. rxn03005, EC 2.1.2.2
   H2O + 5-10-Methenyltetrahydrofolate + GAR => 2 H+ + Tetrahydrofolate + N-Formyl-GAR  (cytosol)

7. 5-methyltetrahydrofolate:ferredoxin oxidoreductase (rxn14396), EC 1.5.7.1
   2 H+ + 5-10-Methylenetetrahydrofolate + 2 Reducedferredoxin => 5-Methyltetrahydrofolate + 2 Oxidizedferredoxin  (cytosol)